L-homocysteine biosynthesis in Mucilaginibacter yixingensis

Class: Amino-acid biosynthesis. Proteins placed by automatic annotation (unreviewed entries).

Sub-pathway: L-homocysteine from S-adenosyl-L-homocysteine
Step 1 of 1: adenosylhomocysteinase (EC 3.13.2.1). Genes: ahcY (C8P68_102712, A0A2T5JDN6)
  S-adenosyl-L-homocysteine + H2O = L-homocysteine + adenosine [RHEA:21708]
